L-valine biosynthesis in Adlercreutzia hattorii

Class: Amino-acid biosynthesis. Proteins placed by automatic annotation (unreviewed entries).

Sub-pathway: L-valine from pyruvate
Step 1 of 4: acetolactate synthase (EC 2.2.1.6). Genes: ilvB (ADCFC_10800, A0A6F8SK90), ADCFC_10810 (A0A6F8SKF5)
  2 pyruvate + H(+) = (2S)-2-acetolactate + CO2 [RHEA:25249]
Step 2 of 4: ketol-acid reductoisomerase (NADP(+)) (EC 1.1.1.86); ketol-acid reductoisomerase [NAD(P)(+)] (EC 1.1.1.383). Genes: ilvC (ADCFC_10820, A0A6F8SLC3)
  (2R)-2,3-dihydroxy-3-methylbutanoate + NADP(+) = (2S)-2-acetolactate + NADPH + H(+) [RHEA:22068]
  (2R,3R)-2,3-dihydroxy-3-methylpentanoate + NADP(+) = (S)-2-ethyl-2-hydroxy-3-oxobutanoate + NADPH + H(+) [RHEA:13493]
Step 3 of 4: dihydroxy-acid dehydratase (EC 4.2.1.9). Genes: ilvD (ADCFC_10790, A0A6F8SL34)
  (2R)-2,3-dihydroxy-3-methylbutanoate = 3-methyl-2-oxobutanoate + H2O [RHEA:24809]
  (2R,3R)-2,3-dihydroxy-3-methylpentanoate = (S)-3-methyl-2-oxopentanoate + H2O [RHEA:27694]
Step 4 of 4: branched-chain-amino-acid transaminase (EC 2.6.1.42). Genes: ilvE (ADCFC_20350, A0A6F8SMM4)
  L-isoleucine + 2-oxoglutarate = (S)-3-methyl-2-oxopentanoate + L-glutamate [RHEA:24801]
  L-leucine + 2-oxoglutarate = 4-methyl-2-oxopentanoate + L-glutamate [RHEA:18321]
  L-valine + 2-oxoglutarate = 3-methyl-2-oxobutanoate + L-glutamate [RHEA:24813]
